One subsystem of EMBL GEMs Paracoccus halophilus JCM 14014, a genome-scale metabolic model of Paracoccus halophilus JCM 14014: 18 reactions and 19 genes.
The model file names no subsystems; reactions are grouped by the subsystem or pathway that their identifiers have in BiGG, VMH, KEGG or MetaCyc, so a group may be only a fragment of its pathway.

1. 4 hydroxybenzoate NADPHoxygen oxidoreductase  3 hydroxylating, EC 1.14.13.33
   4-Hydroxybenzoate + H+ + NADPH + O2 -> H2O + NADP+ + 3,4-Dihydroxybenzoate  (cytosol)
   Genes: WP_036741066.1

2. Protocatechuate 3 4 dioxygenase, EC 1.13.11.3
   O2 + 3,4-Dihydroxybenzoate -> 2 H+ + Cis,cis-Butadiene-1,2,4-tricarboxylate  (cytosol)
   Genes: WP_036738786.1 and WP_036738787.1

3. MUCCY kt, EC 5.5.1.2
   H+ + Cis,cis-Butadiene-1,2,4-tricarboxylate -> 4-Carboxymuconolactone  (cytosol)
   Genes: WP_036738789.1

4. 4CMLCL kt, EC 4.1.1.44
   H+ + 4-Carboxymuconolactone -> CO2 + 5-Oxo-4,5-dihydrofuran-2-acetate  (cytosol)
   Genes: WP_036738785.1

5. Mucolactone isomerase, EC 5.3.3.4
   Mucolactone <-> 5-Oxo-4,5-dihydrofuran-2-acetate  (cytosol)
   Genes: WP_036739586.1

6. 3-oxoadipate enol-lactone hydrolase, EC 3.1.1.24
   H2O + 5-Oxo-4,5-dihydrofuran-2-acetate -> H+ + 3-Oxoadipate  (cytosol)
   Genes: WP_036738854.1

7. 3-oxoadipate CoA-transferase, EC 2.8.3.6
   Succinyl-CoA + 3-Oxoadipate -> 3-Oxoadipyl-CoA + Succinate  (cytosol)
   Genes: WP_036739579.1 and WP_036739580.1

8. Benzoate 1,2-dioxygenase, EC 1.14.12.10
   H+ + NADH + O2 + Benzoate -> NAD+ + Cis-1,2-Dihydroxycyclohexa-3,5-diene-1-carboxylate  (cytosol)
   Genes: (WP_036739589.1 and WP_052081309.1) or (WP_036739588.1 and WP_036739589.1 and WP_052081309.1)

9. 1,2-dihydrodihydroxybenzoate dehydrogenase, EC 1.3.1.25
   NAD+ + Cis-1,2-Dihydroxycyclohexa-3,5-diene-1-carboxylate -> CO2 + NADH + Catechol  (cytosol)
   Genes: WP_036739591.1

10. Catechol 1,2-dioxygenase;, EC 1.13.11.1
   O2 + Catechol -> 2 H+ + Cis,cis-Muconate  (cytosol)
   Genes: WP_036739587.1

11. Muconate cycloisomerase, EC 5.5.1.1
   H+ + Cis,cis-Muconate <-> Mucolactone  (cytosol)
   Genes: WP_036741688.1 or WP_052081308.1

12. Coniferyl alcohol dehydrogenase
   NAD+ + Coniferol -> H+ + NADH + Coniferyl aldehyde  (cytosol)

13. Coniferyl aldehyde dehydrogenase, EC 1.2.1.68
   H2O + NAD+ + Coniferyl aldehyde -> 2 H+ + NADH + Ferulate  (cytosol)
   Genes: WP_036740408.1

14. Feruloyl coenzyme A synthetase  AMP forming, EC 6.2.1.34
   ATP + CoA + Ferulate -> AMP + Diphosphate + Feruloyl-CoA  (cytosol)
   Genes: WP_052081547.1

15. Enoyl coa hydratasealdolase, EC 4.1.2.41
   H2O + Feruloyl-CoA -> Acetyl-CoA + Vanillin  (cytosol)

16. VanillinNAD oxidoreductase, EC 1.2.1.67
   H2O + NAD+ + Vanillin -> 2 H+ + NADH + Vanillate  (cytosol)

17. Vanillateoxygen oxidoreductase  demethylating, EC 1.14.13.82
   H+ + NADH + O2 + Vanillate -> Formaldehyde + H2O + NAD+ + 3,4-Dihydroxybenzoate  (cytosol)

18. Dehydroshikimate dehydratase, EC 4.2.1.118
   3-Dehydroshikimate -> H2O + 3,4-Dihydroxybenzoate  (cytosol)
   Genes: WP_036743195.1

Subsystem: Aromatic Compounds Degradation, B Ketoadipate pathway